MapMan bin: Protein homeostasis > protein quality control > smallHsp holdase chaperone activities > class-P protein
Species: Vaccinium macrocarpon
Database: MapMan bin assignment (PLAZA 5.0)
Identifier: 19.1.8.11
Parent bin: Protein homeostasis > protein quality control > smallHsp holdase chaperone activities

Genes assigned to this bin (1):
- vmacro06431
